One subsystem of KBase model GCF_000789255.1, a genome-scale metabolic model of Geoglobus acetivorans: 9 reactions and 10 genes.
The model file names no subsystems; reactions are grouped by the subsystem or pathway that their identifiers have in BiGG, VMH, KEGG or MetaCyc, so a group may be only a fragment of its pathway.

reaction | equation | compartment | EC | gene rule | PMID
acetyl-CoA:3-methyl-2-oxobutanoate C-acetyltransferase (thioester-hydrolysing, carboxymethyl-forming) | H2O + Acetyl-CoA + 3-Methyl-2-oxobutanoate => CoA + H+ + 2-Isopropylmalate | cytosol | 2.3.3.13, 4.1.3.12 | GACE_RS05920 and GACE_RS02170 | -
2-Isopropylmalate hydro-lyase | 2-Isopropylmalate <=> H2O + 2-Isopropylmaleate | cytosol | 4.2.1.33 | (GACE_RS05270 and GACE_RS08995) or (GACE_RS09815 and GACE_RS04525) or (GACE_RS05270 and GACE_RS08995 and GACE_RS04525 and GACE_RS09815) | -
3-Isopropylmalate hydro-lyase | 3-Isopropylmalate <=> H2O + 2-Isopropylmaleate | cytosol | 4.2.1.33 | (GACE_RS05270 and GACE_RS08995) or (GACE_RS09815 and GACE_RS04525) or (GACE_RS05270 and GACE_RS09815 and GACE_RS08995 and GACE_RS04525) | -
(S)-2-Aceto-2-hydroxybutanoate:NADP+ oxidoreductase (isomerizing) | 2-Aceto-2-hydroxybutanoate <=> (R)-3-Hydroxy-3-methyl-2-oxopentanoate | cytosol | 1.1.1.86, 5.4.99.3 | ilvC | -
(R)-2,3-Dihydroxy-3-methylpentanoate:NADP+ oxidoreductase (isomerizing) | NADP + 2,3-Dihydroxy-3-methylvalerate <=> NADPH + H+ + (R)-3-Hydroxy-3-methyl-2-oxopentanoate | cytosol | 1.1.1.86 | ilvC | -
3-Isopropylmalate:NAD+ oxidoreductase | NAD + 3-Isopropylmalate <=> NADH + H+ + 2-isopropyl-3-oxosuccinate | cytosol | 1.1.1.85 | GACE_RS08990 | -
L-Isoleucine:NAD+ oxidoreductase(deaminating) | H2O + NAD + L-Isoleucine <=> NADH + NH3 + H+ + 3MOP | cytosol | 1.4.1.9 | GACE_RS10565 | -
(R)-2,3-Dihydroxy-3-methylpentanoate hydro-lyase | 2,3-Dihydroxy-3-methylvalerate => H2O + 3MOP | cytosol | 4.2.1.9 | ilvD | -
(R)-2,3-Dihydroxy-3-methylbutanoate:NADP+ oxidoreductase (isomerizing) | NADP + 2,3-Dihydroxy-isovalerate <=> NADPH + H+ + 2-Oxo-3-hydroxyisovalerate | cytosol | 1.1.1.86 | ilvC | -

Genes: GACE_RS05920, GACE_RS02170, ilvC, GACE_RS05270, GACE_RS08995, GACE_RS09815, GACE_RS04525, GACE_RS08990, GACE_RS10565, ilvD

Subsystem: Valine, leucine and isoleucine biosynthesis